Riboflavin biosynthesis in Bifidobacterium avesanii

Class: Cofactor biosynthesis. Proteins placed by automatic annotation (unreviewed entries).

Sub-pathway: 2-hydroxy-3-oxobutyl phosphate from D-ribulose 5-phosphate
Step 1 of 1: 3,4-dihydroxy-2-butanone-4-phosphate synthase (EC 4.1.99.12); GTP cyclohydrolase II (EC 3.5.4.25). Genes: ribB (GFD22_01350, A0A7K3TF64)
  D-ribulose 5-phosphate = (2S)-2-hydroxy-3-oxobutyl phosphate + formate + H(+) [RHEA:18457]
  GTP + 4 H2O = 2,5-diamino-6-hydroxy-4-(5-phosphoribosylamino)-pyrimidine + formate + 2 phosphate + 3 H(+) [RHEA:23704]

Sub-pathway: 5-amino-6-(D-ribitylamino)uracil from GTP
Step 2 of 4: diaminohydroxyphosphoribosylaminopyrimidine deaminase (EC 3.5.4.26); 5-amino-6-(5-phosphoribosylamino)uracil reductase (EC 1.1.1.193). Genes: ribD (GFD22_01340, A0A7K3TGA8)
  2,5-diamino-6-hydroxy-4-(5-phosphoribosylamino)-pyrimidine + H2O + H(+) = 5-amino-6-(5-phospho-D-ribosylamino)uracil + NH4(+) [RHEA:21868]
  5-amino-6-(5-phospho-D-ribitylamino)uracil + NADP(+) = 5-amino-6-(5-phospho-D-ribosylamino)uracil + NADPH + H(+) [RHEA:17845]

Sub-pathway: riboflavin from 2-hydroxy-3-oxobutyl phosphate and 5-amino-6-(D-ribitylamino)uracil
Step 1 of 2: 6,7-dimethyl-8-ribityllumazine synthase (EC 2.5.1.78). Genes: ribH (GFD22_01355, A0A7K3THD3)
  (2S)-2-hydroxy-3-oxobutyl phosphate + 5-amino-6-(D-ribitylamino)uracil = 6,7-dimethyl-8-(1-D-ribityl)lumazine + phosphate + 2 H2O + H(+) [RHEA:26152]
